Organism: Schumannella luteola. Proteins placed by automatic annotation (unreviewed entries).

Sub-pathway: D-ribose 5-phosphate from beta-D-ribopyranose
Step 2 of 2: ribokinase (EC 2.7.1.15). Genes: rbsK (BJ979_000844, A0A852YGR9)
  D-ribose + ATP = D-ribose 5-phosphate + ADP + H(+) [RHEA:13697]

Pathway: D-ribose degradation (carbohydrate metabolism) in Schumannella luteola.
